Organism: Paraliobacillus zengyii X-1125, genome GCF_003268595.1 (Bacilli); 1 of 9 orthologous groups of one pathway present.

- LpxD, UDP-3-O-[3-hydroxymyristoyl] glucosamine N-acyltransferase (COG1044; EC 2.3.1.191): DM447_RS01735 (WP_112179544.1, 233 aa)
  a UDP-3-O-[(3R)-3-hydroxyacyl]-alpha-D-glucosamine + a (3R)-hydroxyacyl-[ACP] = a UDP-2-N,3-O-bis[(3R)-3-hydroxyacyl]-alpha-D-glucosamine + holo-[ACP] + H(+)
Not found in this genome: LpxA (COG1043), LpxC (COG0774), LpxB (COG0763), LpxK (COG1663), KdsA (COG2877), KdsB (COG1212), KdtA (COG1519), LpxP (COG1560)

Pathway or system: Lipid A biosynthesis.
